A KEGG organism pathway
Organism: Phascolarctos cinereus (koala) (Eukaryotes > Animals > Mammals > other Metatheria)
Genes are placed on KEGG's reference pathway by orthology. The organism may not use every step.

Reaction sequence 1
(1) Oxaloacetate + Acetyl-CoA <=> Citrate. Citrate + CoA <=> Acetyl-CoA + H2O + Oxaloacetate (R00351, EC 2.3.3.1). Catalysed by citrate synthase: CS (110210928).
(2) Citrate <=> Isocitrate. Citrate <=> cis-Aconitate + H2O (R01325, EC 4.2.1.3). Catalysed by aconitate hydratase: ACO1 (110200833), ACO2 (110205836). Then: Isocitrate <=> cis-Aconitate + H2O (R01900, EC 4.2.1.3). Catalysed by aconitate hydratase: ACO1, ACO2. Alternatively: Citrate <=> Isocitrate (R01324, EC 4.2.1.3). Catalysed by aconitate hydratase: ACO1, ACO2.
(3) Isocitrate => 2-Oxoglutarate. Isocitrate + NADP+ <=> Oxalosuccinate + NADPH + H+ (R01899, EC 1.1.1.42). Catalysed by isocitrate dehydrogenase: IDH2 (110193447), IDH1 (110223286). Then: Oxalosuccinate <=> 2-Oxoglutarate + CO2 (R00268, EC 1.1.1.42). Catalysed by isocitrate dehydrogenase: IDH2, IDH1. Alternatively: Isocitrate + NADP+ <=> 2-Oxoglutarate + CO2 + NADPH + H+ (R00267, EC 1.1.1.42). Catalysed by isocitrate dehydrogenase: IDH2, IDH1. Alternatively: Isocitrate + NAD+ <=> 2-Oxoglutarate + CO2 + NADH + H+ (R00709, EC 1.1.1.41). Catalysed by isocitrate dehydrogenase (NAD+): IDH3A (110200610), IDH3G (110201517), 110206915, IDH3B (110221012).

Reaction sequence 2
(1) Pyruvate + Thiamin diphosphate => 2-(alpha-Hydroxyethyl)thiamine diphosphate. Pyruvate + Thiamin diphosphate <=> 2-(alpha-Hydroxyethyl)thiamine diphosphate + CO2 (R00014, EC 1.2.4.1). Catalysed by pyruvate dehydrogenase E1 component subunit alpha: 110206774, PDHA1 (110210843); pyruvate dehydrogenase E1 component subunit beta: PDHB (110195975).
(2) 2-(alpha-Hydroxyethyl)thiamine diphosphate + Enzyme N6-(lipoyl)lysine <=> [Dihydrolipoyllysine-residue acetyltransferase] S-acetyldihydrolipoyllysine + Thiamin diphosphate (R03270, EC 1.2.4.1). Catalysed by pyruvate dehydrogenase E1 component subunit alpha: 110206774, PDHA1; pyruvate dehydrogenase E1 component subunit beta: PDHB.
(3) [Dihydrolipoyllysine-residue acetyltransferase] S-acetyldihydrolipoyllysine <=> Acetyl-CoA + Enzyme N6-(dihydrolipoyl)lysine. Acetyl-CoA + Enzyme N6-(dihydrolipoyl)lysine <=> CoA + [Dihydrolipoyllysine-residue acetyltransferase] S-acetyldihydrolipoyllysine (R02569, EC 2.3.1.12). Catalysed by pyruvate dehydrogenase E2 component (dihydrolipoyllysine-residue acetyltransferase): DLAT (110210680).
- Alternative to steps 1-3: Pyruvate => Acetyl-CoA. Pyruvate + CoA + NAD+ <=> Acetyl-CoA + CO2 + NADH + H+ (R00209, EC 1.2.1.104). Catalysed by pyruvate dehydrogenase E1 component subunit alpha: 110206774, PDHA1; pyruvate dehydrogenase E1 component subunit beta: PDHB; dihydrolipoyl dehydrogenase: DLD (110207017); pyruvate dehydrogenase E2 component (dihydrolipoyllysine-residue acetyltransferase): DLAT.
(4) Enzyme N6-(dihydrolipoyl)lysine <=> Enzyme N6-(lipoyl)lysine. Enzyme N6-(dihydrolipoyl)lysine + NAD+ <=> Enzyme N6-(lipoyl)lysine + NADH + H+ (R07618, EC 1.8.1.4). Catalysed by dihydrolipoyl dehydrogenase: DLD.

Reaction sequence 3
(1) Acetyl-CoA + Oxaloacetate <=> Citrate. Reaction R00351 (CS), as in step 1 of reaction sequence 1.
(2) Citrate <=> Isocitrate. Reaction R01325 (ACO1, ACO2), as in step 2 of reaction sequence 1. Then: Reaction R01900 (ACO1, ACO2), as in step 2 of reaction sequence 1. Alternatively: Reaction R01324 (ACO1, ACO2), as in step 2 of reaction sequence 1.
(3) Isocitrate => 2-Oxoglutarate. Reaction R01899 (IDH2, IDH1), as in step 3 of reaction sequence 1. Then: Reaction R00268 (IDH2, IDH1), as in step 3 of reaction sequence 1. Alternatively: Reaction R00267 (IDH2, IDH1), as in step 3 of reaction sequence 1. Alternatively: Reaction R00709 (IDH3A, IDH3G, 110206915, IDH3B), as in step 3 of reaction sequence 1.
(4) 2-Oxoglutarate + Enzyme N6-(lipoyl)lysine => [Dihydrolipoyllysine-residue succinyltransferase] S-succinyldihydrolipoyllysine. 2-Oxoglutarate + Thiamin diphosphate <=> 3-Carboxy-1-hydroxypropyl-ThPP + CO2 (R00621, EC 1.2.4.2). Catalysed by 2-oxoglutarate dehydrogenase E1 component: OGDH (110206564), OGDHL (110215502). Then: 3-Carboxy-1-hydroxypropyl-ThPP + Enzyme N6-(lipoyl)lysine <=> [Dihydrolipoyllysine-residue succinyltransferase] S-succinyldihydrolipoyllysine + Thiamin diphosphate (R03316, EC 1.2.4.2). Catalysed by 2-oxoglutarate dehydrogenase E1 component: OGDH, OGDHL. Alternatively: 2-Oxoglutarate + Enzyme N6-(lipoyl)lysine <=> [Dihydrolipoyllysine-residue succinyltransferase] S-succinyldihydrolipoyllysine + CO2 (R01700, EC 1.2.4.2). Catalysed by 2-oxoglutarate dehydrogenase E1 component: OGDH, OGDHL.
(5) [Dihydrolipoyllysine-residue succinyltransferase] S-succinyldihydrolipoyllysine <=> Succinyl-CoA + Enzyme N6-(dihydrolipoyl)lysine. Succinyl-CoA + Enzyme N6-(dihydrolipoyl)lysine <=> CoA + [Dihydrolipoyllysine-residue succinyltransferase] S-succinyldihydrolipoyllysine (R02570, EC 2.3.1.61). Catalysed by 2-oxoglutarate dehydrogenase E2 component (dihydrolipoamide succinyltransferase): DLST (110208325).
(6) Enzyme N6-(dihydrolipoyl)lysine <=> Enzyme N6-(lipoyl)lysine. Reaction R07618 (DLD), as in step 4 of reaction sequence 2.
(7) Succinyl-CoA <=> Succinate. GTP + Succinate + CoA <=> GDP + Orthophosphate + Succinyl-CoA (R00432, EC 6.2.1.4). Catalysed by succinyl-CoA synthetase alpha subunit: SUCLG1 (110196320); succinyl-CoA synthetase beta subunit: SUCLA2 (110213349), SUCLG2 (110222524). Alternatively: ITP + Succinate + CoA <=> IDP + Orthophosphate + Succinyl-CoA (R00727, EC 6.2.1.4). Catalysed by succinyl-CoA synthetase alpha subunit: SUCLG1; succinyl-CoA synthetase beta subunit: SUCLA2, SUCLG2.
(8) Succinate <=> Fumarate. Quinone + Succinate <=> Hydroquinone + Fumarate (R02164, EC 1.3.5.1). Catalysed by succinate dehydrogenase (ubiquinone) flavoprotein subunit: SDHA (110207921); succinate dehydrogenase (ubiquinone) iron-sulfur subunit: SDHB (110198439); succinate dehydrogenase (ubiquinone) cytochrome b560 subunit: SDHC (110197971).
(9) Fumarate <=> (S)-Malate. (S)-Malate <=> Fumarate + H2O (R01082, EC 4.2.1.2). Catalysed by fumarate hydratase, class II: FH (110205461).
(10) (S)-Malate <=> Oxaloacetate. (S)-Malate + NAD+ <=> Oxaloacetate + NADH + H+ (R00342, EC 1.1.1.37). Catalysed by malate dehydrogenase: MDH1 (110207709); malate dehydrogenase: MDH2 (110221172).

Further reactions
- Acetyl-CoA + Oxaloacetate <=> Citrate. ATP + Citrate + CoA <=> ADP + Orthophosphate + Acetyl-CoA + Oxaloacetate (R00352, EC 2.3.3.8). Catalysed by ATP citrate (pro-S)-lyase: ACLY (110198389).
- Oxaloacetate => Phosphoenolpyruvate. GTP + Oxaloacetate <=> GDP + Phosphoenolpyruvate + CO2 (R00431, EC 4.1.1.32). Catalysed by phosphoenolpyruvate carboxykinase (GTP): PCK2 (110194580), 110204577, PCK1 (110205141).
- Oxaloacetate => Phosphoenolpyruvate. ITP + Oxaloacetate <=> IDP + Phosphoenolpyruvate + CO2 (R00726, EC 4.1.1.32). Catalysed by phosphoenolpyruvate carboxykinase (GTP): PCK2, 110204577, PCK1.
- Pyruvate => Oxaloacetate. ATP + Pyruvate + HCO3- <=> ADP + Orthophosphate + Oxaloacetate (R00344, EC 6.4.1.1). Catalysed by pyruvate carboxylase: PC (110195278).

Compounds on the reference map, across all species
Pyruvate; Acetyl-CoA; 2-Oxoglutarate; Oxaloacetate; Succinate; Thiamin diphosphate; Phosphoenolpyruvate; Succinyl-CoA; Fumarate; (S)-Malate; Citrate; Isocitrate; cis-Aconitate; 2-(alpha-Hydroxyethyl)thiamine diphosphate; Oxalosuccinate; 3-Carboxy-1-hydroxypropyl-ThPP; Enzyme N6-(lipoyl)lysine; Enzyme N6-(dihydrolipoyl)lysine; [Dihydrolipoyllysine-residue succinyltransferase] S-succinyldihydrolipoyllysine; [Dihydrolipoyllysine-residue acetyltransferase] S-acetyldihydrolipoyllysine

The pathway described above: Citrate cycle (TCA cycle) - Phascolarctos cinereus (koala)
KEGG pathway pcw00020
Class: Metabolism > Carbohydrate metabolism

The citrate cycle (TCA cycle, Krebs cycle) is an important aerobic pathway for the final steps of the oxidation of carbohydrates and fatty acids. The cycle starts with acetyl-CoA, the activated form of acetate, derived from glycolysis and pyruvate oxidation for carbohydrates and from beta oxidation of fatty acids. The two-carbon acetyl group in acetyl-CoA is transferred to the four-carbon compound of oxaloacetate to form the six-carbon compound of citrate. In a series of reactions two carbons in citrate are oxidized to CO2 and the reaction pathway supplies NADH for use in the oxidative phosphorylation and other metabolic processes. The pathway also supplies important precursor metabolites including 2-oxoglutarate. At the end of the cycle the remaining four-carbon part is transformed back to oxaloacetate. According to the genome sequence data, many organisms seem to lack genes for the full cycle, but contain genes for specific segments.

Modules complete in this genome
- Citrate cycle, first carbon oxidation, oxaloacetate => 2-oxoglutarate (M00010)
- Gluconeogenesis, oxaloacetate => fructose-6P (M00003)
- Pyruvate oxidation, pyruvate => acetyl-CoA (M00307)

Related pathways
- Glycolysis / Gluconeogenesis; Ascorbate and aldarate metabolism; Fatty acid biosynthesis; Fatty acid elongation; Fatty acid degradation; Oxidative phosphorylation; Arginine biosynthesis; Alanine, aspartate and glutamate metabolism; Valine, leucine and isoleucine degradation; Tyrosine metabolism; D-Amino acid metabolism; Glyoxylate and dicarboxylate metabolism
